RNA biosynthesis > transcriptional regulation > transcription factor (AS2/LOB)
Citrus clementina, MapMan bin assignment (PLAZA 5.0)

Identifier: 15.5.24
Parent bin: RNA biosynthesis > transcriptional regulation

Genes assigned to this bin (37):
Ciclev10006694m.g Ciclev10017809m.g LOC18031708 LOC18033248 LOC18033574 LOC18034546 LOC18035108 LOC18035417 LOC18035614 LOC18036442 LOC18037011 LOC18037459 LOC18038388 LOC18040107 LOC18041214 LOC18042096 LOC18044123 LOC18044143 LOC18044144 LOC18044145 LOC18044182 LOC18044752 LOC18045462 LOC18046016 LOC18046218
LOC18046797 LOC18046798 LOC18048600 LOC18049062 LOC18049063 LOC18050183 LOC18050605 LOC18050657 LOC18051056 LOC18051508 LOC18051896 LOC18054434
